MapMan bin: Multi-process regulation > SnRK1-kinase regulatory system
Species: Triticum dicoccoides
Database: MapMan bin assignment (PLAZA 5.0)
Identifier: 27.3
Parent bin: Multi-process regulation
Child terms with annotated genes: Multi-process regulation > SnRK1-kinase regulatory system > SnRK1 protein kinase complex (21); Multi-process regulation > SnRK1-kinase regulatory system > SnRK1-activating protein kinase (GRIK) (2); Multi-process regulation > SnRK1-kinase regulatory system > SnRK1-interacting factor (FLZ) (63)

Multi-process regulation > SnRK1-kinase regulatory system > SnRK1 protein kinase complex (21):
- LOC119268943 (serine/threonine protein kinase OSK1-like)
- LOC119272716 (SNF1-related protein kinase regulatory subunit gamma-1-like)
- LOC119276907 (serine/threonine protein kinase OSK1-like)
- LOC119281996 (SNF1-related protein kinase regulatory subunit gamma-1-like)
- LOC119285537 (SNF1-related protein kinase regulatory subunit beta-1-like)
- LOC119353880 (SNF1-related protein kinase regulatory subunit gamma-1-like)
- LOC119354950 (SNF1-related protein kinase regulatory subunit gamma-1-like)
- LOC119355030 (sucrose nonfermenting 4-like protein)
- LOC119364086 (SNF1-related protein kinase regulatory subunit gamma-1-like)
- LOC119364155 (sucrose nonfermenting 4-like protein)
- TRIDC1AG045860
- TRIDC1AG051710
- TRIDC1BG000060
- TRIDC1BG051920
- TRIDC1BG058950
- TRIDC2AG011390
- TRIDC2BG014030
- TRIDC2BG026540
- TRIDC4AG048450
- TRIDC4BG034480
- TRIDC5BG082650

Multi-process regulation > SnRK1-kinase regulatory system > SnRK1-activating protein kinase (GRIK) (2):
LOC119294812, TRIDC1BG074120

Multi-process regulation > SnRK1-kinase regulatory system > SnRK1-interacting factor (FLZ) (63):
LOC119268297 LOC119268994 LOC119276985 LOC119284517 LOC119294584 LOC119309526 LOC119314425 LOC119316957 LOC119320358 LOC119324307 LOC119325050 LOC119326569 LOC119351974 LOC119351980 LOC119351984 LOC119356428 LOC119356429 LOC119356430 LOC119356431 LOC119356432 LOC119365604 LOC119365605 LOC119365606 LOC119365607 LOC119365610
LOC119365611 LOC119365613 LOC119365614 LOC119365615 LOC119368325 LOC119368326 TRIDC1AG013380 TRIDC1BG021050 TRIDC1BG056130 TRIDC2AG064700 TRIDC2AG064810 TRIDC2AG064850 TRIDC2AG064880 TRIDC2AG064920 TRIDC2BG069100 TRIDC2BG069220 TRIDC2BG069300 TRIDC2BG069340 TRIDC3AG014600 TRIDC3BG019200 TRIDC4AG045380 TRIDC5AG031360 TRIDC5BG020150 TRIDC5BG033070 TRIDC5BG046290
TRIDC6AG021660 TRIDC6AG025570 TRIDC6AG040160 TRIDC6AG040180 TRIDC6AG045690 TRIDC6BG015010 TRIDC6BG047150 TRIDC6BG053300 TRIDC7AG022680 TRIDC7AG026330 TRIDC7AG053710 TRIDC7BG004970 TRIDC7BG013040
